EMBL GEMs Roseovarius aestuarii CECT 7745: Transport, Inner Membrane
Organism: Roseovarius aestuarii CECT 7745
119 reactions and 89 genes.
The model file names no subsystems; reactions are grouped by the subsystem or pathway that their identifiers have in BiGG, VMH, KEGG or MetaCyc, so a group may be only a fragment of its pathway.

1. 1,2 diacylglycerol transport via flipping (periplasm to cytoplasm, n-C16:1)
   1,2-Diacyl-sn-glycerol (dihexadec-9-enoyl, n-C16:1) [periplasm] → 1,2-Diacyl-sn-glycerol (dihexadec-9-enoyl, n-C16:1) [cytosol]

2. 2-Acyl-sn-glycero-3-phosphoethanolamine (n-C12:0) transporter via facilitated diffusion (periplasm)
   2-Acyl-sn-glycero-3-phosphoethanolamine (n-C12:0) [periplasm] → 2-Acyl-sn-glycero-3-phosphoethanolamine (n-C12:0) [cytosol]

3. 2-Acyl-sn-glycero-3-phosphoethanolamine (n-C14:0) transporter via facilitated diffusion (periplasm)
   2-Acyl-sn-glycero-3-phosphoethanolamine (n-C14:0) [periplasm] → 2-Acyl-sn-glycero-3-phosphoethanolamine (n-C14:0) [cytosol]

4. 2-Acyl-sn-glycero-3-phosphoethanolamine (n-C14:1) transporter via facilitated diffusion (periplasm)
   2-Acyl-sn-glycero-3-phosphoethanolamine (n-C14:1) [periplasm] → 2-Acyl-sn-glycero-3-phosphoethanolamine (n-C14:1) [cytosol]

5. 2-Acyl-sn-glycero-3-phosphoethanolamine (n-C18:0) transporter via facilitated diffusion (periplasm)
   2-Acyl-sn-glycero-3-phosphoethanolamine (n-C18:0) [periplasm] → 2-Acyl-sn-glycero-3-phosphoethanolamine (n-C18:0) [cytosol]

6. 2-Acyl-sn-glycero-3-phosphoethanolamine (n-C18:1) transporter via facilitated diffusion (periplasm)
   2-Acyl-sn-glycero-3-phosphoethanolamine (n-C18:1) [periplasm] → 2-Acyl-sn-glycero-3-phosphoethanolamine (n-C18:1) [cytosol]

7. 2DHGLCNkt tpp
   H+ [periplasm] + 2-Dehydro-D-gluconate [periplasm] → H+ [cytosol] + 2-Dehydro-D-gluconate [cytosol]

8. H+/Isovalerate symport (periplasm)
   H+ [periplasm] + 3-Methylbutanoic acid [periplasm] → H+ [cytosol] + 3-Methylbutanoic acid [cytosol]
   Genes: WP_085801814.1

9. Na+/Isovalerate symport (periplasm)
   Sodium [periplasm] + 3-Methylbutanoic acid [periplasm] → Sodium [cytosol] + 3-Methylbutanoic acid [cytosol]
   Genes: WP_085801814.1

10. 4-hydroxybenzoaldehyde transport in via proton symport  (periplasm)
   H+ [periplasm] + 4-Hydroxybenzaldehyde [periplasm] → H+ [cytosol] + 4-Hydroxybenzaldehyde [cytosol]

11. 4 hydroxyphenylacetate transport in via proton symport periplasm
   H+ [periplasm] + 4-Hydroxyphenylacetate [periplasm] → H+ [cytosol] + 4-Hydroxyphenylacetate [cytosol]
   Genes: WP_085800279.1

12. 5-Dehydro-D-gluconate transport via proton symport, reversible (periplasm)
   5-Dehydro-D-gluconate [periplasm] + H+ [periplasm] ⇌ 5-Dehydro-D-gluconate [cytosol] + H+ [cytosol]

13. Acetate reversible transport via proton symport (periplasm)
   Acetate [periplasm] + H+ [periplasm] ⇌ Acetate [cytosol] + H+ [cytosol]
   Genes: WP_085801814.1

14. Na+/Acetate symport (periplasm)
   Acetate [periplasm] + Sodium [periplasm] ⇌ Acetate [cytosol] + Sodium [cytosol]
   Genes: WP_085801814.1

15. D-alanyl-D-alanine (DalaDala) transport via ABC system (periplasm)
   ATP [cytosol] + H2O [cytosol] + D-Alanyl-D-alanine [periplasm] → ADP [cytosol] + D-Alanyl-D-alanine [cytosol] + H+ [cytosol] + Phosphate [cytosol]
   Genes: (WP_085800577.1 and WP_085800578.1 and WP_085800580.1 and WP_085800608.1 and WP_085802554.1) or (WP_085800578.1 and WP_085802489.1 and WP_085802491.1 and WP_085802492.1 and WP_085802554.1) or (WP_085802344.1 and WP_085802489.1 and WP_085802491.1 and WP_085802492.1 and WP_085802554.1) or (WP_085802490.1 and WP_085802492.1 and WP_085802552.1 and WP_085802554.1 and WP_085802555.1) or (WP_085802490.1 and WP_085802552.1 and WP_085802554.1 and WP_085802555.1 and WP_085802556.1)

16. L-arabinose transport via proton symport (periplasm)
   L-Arabinose [periplasm] + H+ [periplasm] ⇌ L-Arabinose [cytosol] + H+ [cytosol]
   Genes: WP_085801720.1

17. L-asparagine reversible transport via proton symport (periplasm)
   L-Asparagine [periplasm] + H+ [periplasm] ⇌ L-Asparagine [cytosol] + H+ [cytosol]

18. L-aspartate transport via ABC system (periplasm), EC 3.6.3.21
   ATP [cytosol] + H2O [cytosol] + L-Aspartate [periplasm] → ADP [cytosol] + L-Aspartate [cytosol] + H+ [cytosol] + Phosphate [cytosol]
   Genes: WP_085801951.1 and WP_085801952.1 and WP_085801953.1 and WP_085801967.1

19. L-aspartate transport in via proton symport (periplasm)
   L-Aspartate [periplasm] + H+ [periplasm] → L-Aspartate [cytosol] + H+ [cytosol]
   Genes: WP_085801490.1

20. Butanol transport via proton symport (periplasm)
   H+ [periplasm] + Butanol [periplasm] ⇌ H+ [cytosol] + Butanol [cytosol]

21. Butyrate transport via proton symport, reversible (periplasm)
   Butyrate (n-C4:0) [periplasm] + H+ [periplasm] ⇌ Butyrate (n-C4:0) [cytosol] + H+ [cytosol]
   Genes: WP_085801814.1

22. Butyrate transport via sodium symport (periplasm)
   Butyrate (n-C4:0) [periplasm] + Sodium [periplasm] → Butyrate (n-C4:0) [cytosol] + Sodium [cytosol]
   Genes: WP_085801814.1

23. Benzyl alcohol transport in via proton symport (periplasm)
   H+ [periplasm] + Benzyl alcohol [periplasm] → H+ [cytosol] + Benzyl alcohol [cytosol]

24. Benzoate transport in via proton symport (periplasm)
   H+ [periplasm] + Benzoate [periplasm] → H+ [cytosol] + Benzoate [cytosol]
   Genes: WP_085800963.1

25. Calcium transport via ABC system (periplasm), EC 3.6.3.8
   ATP [cytosol] + H2O [cytosol] + Calcium [periplasm] → ADP [cytosol] + Calcium [cytosol] + H+ [cytosol] + Phosphate [cytosol]
   Genes: WP_085798755.1

26. L-Cysteinylglycine (Cys-Gly) transport via ABC system (periplasm)
   ATP [cytosol] + H2O [cytosol] + Cys-Gly [periplasm] → ADP [cytosol] + Cys-Gly [cytosol] + H+ [cytosol] + Phosphate [cytosol]
   Genes: (WP_085800577.1 and WP_085800578.1 and WP_085800580.1 and WP_085800608.1 and WP_085802554.1) or (WP_085800578.1 and WP_085802489.1 and WP_085802491.1 and WP_085802492.1 and WP_085802554.1) or (WP_085802344.1 and WP_085802489.1 and WP_085802491.1 and WP_085802492.1 and WP_085802554.1)

27. Choline transport via proton symport (periplasm)
   Choline [periplasm] + H+ [periplasm] → Choline [cytosol] + H+ [cytosol]
   Genes: WP_085800436.1

28. CO2 transporter via diffusion (periplasm)
   CO2 [periplasm] ⇌ CO2 [cytosol]
   Genes: none (spontaneous)

29. P-cresol transport out via proton antiport (periplasm)
   P-Cresol [cytosol] + H+ [periplasm] → H+ [cytosol] + P-Cresol [periplasm]

30. D-alanine transport in via proton symport (periplasm)
   D-Alanine [periplasm] + H+ [periplasm] → D-Alanine [cytosol] + H+ [cytosol]

31. Ethanol reversible transport via diffusion (periplasm)
   Ethanol [periplasm] ⇌ Ethanol [cytosol]
   Genes: none (spontaneous)

32. Fatty-acid--CoA ligase (isobutanoate transport via vectoral Co-A coupling)
   ATP [cytosol] + CoA [cytosol] + H+ [periplasm] + Isobutyrate [periplasm] → AMP [cytosol] + H+ [cytosol] + Diphosphate [cytosol] + Isobutyryl-CoA [cytosol]

33. Enterochelin transport2 via ABC system periplasm
   ATP [cytosol] + Enterochelin [cytosol] + H2O [cytosol] → ADP [cytosol] + H+ [cytosol] + Phosphate [cytosol] + Enterochelin [periplasm]
   Genes: WP_085802169.1

34. Sn-glycerol-3-phosphocholine transport via ABC system (periplasm)
   ATP [cytosol] + H2O [cytosol] + Sn-Glycero-3-phosphocholine [periplasm] → ADP [cytosol] + Sn-Glycero-3-phosphocholine [cytosol] + H+ [cytosol] + Phosphate [cytosol]
   Genes: (WP_085799436.1 and WP_085799437.1 and WP_085799438.1 and WP_085799549.1) or (WP_085799436.1 and WP_085799437.1 and WP_085799549.1 and WP_085799642.1)

35. Sn-glycerol-3-phosphoethanolamine transport via ABC system (periplasm)
   ATP [cytosol] + H2O [cytosol] + Sn-Glycero-3-phosphoethanolamine [periplasm] → ADP [cytosol] + Sn-Glycero-3-phosphoethanolamine [cytosol] + H+ [cytosol] + Phosphate [cytosol]
   Genes: (WP_085799436.1 and WP_085799437.1 and WP_085799438.1 and WP_085799549.1) or (WP_085799436.1 and WP_085799437.1 and WP_085799549.1 and WP_085799642.1)

36. Sn-glycerol-3-phosphoglycerol transport via ABC system (periplasm)
   ATP [cytosol] + H2O [cytosol] + Glycerophosphoglycerol [periplasm] → ADP [cytosol] + Glycerophosphoglycerol [cytosol] + H+ [cytosol] + Phosphate [cytosol]
   Genes: (WP_085799436.1 and WP_085799437.1 and WP_085799438.1 and WP_085799549.1) or (WP_085799436.1 and WP_085799437.1 and WP_085799549.1 and WP_085799642.1)

37. D-galacturonate transport via proton symport, reversible (periplasm)
   D-Galacturonate [periplasm] + H+ [periplasm] ⇌ D-Galacturonate [cytosol] + H+ [cytosol]

38. D-glucuronate transport via proton symport, reversible (periplasm)
   D-Glucuronate [periplasm] + H+ [periplasm] ⇌ D-Glucuronate [cytosol] + H+ [cytosol]

39. L-glutamine transport via ABC system (periplasm), EC 3.6.3.21
   ATP [cytosol] + H2O [cytosol] + L-Glutamine [periplasm] → ADP [cytosol] + L-Glutamine [cytosol] + H+ [cytosol] + Phosphate [cytosol]
   Genes: WP_085799559.1 and WP_085799735.1

40. L-glutamate transport via ABC system (periplasm), EC 3.6.3.21
   ATP [cytosol] + H2O [cytosol] + L-Glutamate [periplasm] → ADP [cytosol] + L-Glutamate [cytosol] + H+ [cytosol] + Phosphate [cytosol]
   Genes: WP_085801951.1 and WP_085801952.1 and WP_085801953.1 and WP_085801967.1

41. L-glutamate transport via proton symport, reversible (periplasm)
   L-Glutamate [periplasm] + H+ [periplasm] ⇌ L-Glutamate [cytosol] + H+ [cytosol]
   Genes: WP_085801490.1 or (WP_085799733.1 and WP_085801786.1 and WP_085802054.1)

42. Na+/glutamate symport (periplasm)
   L-Glutamate [periplasm] + Sodium [periplasm] → L-Glutamate [cytosol] + Sodium [cytosol]
   Genes: WP_085801339.1

43. Sn-Glycerol 2-phosphate transport via ABC system (periplasm)
   ATP [cytosol] + H2O [cytosol] + Glycerol 2-phosphate [periplasm] → ADP [cytosol] + Glycerol 2-phosphate [cytosol] + H+ [cytosol] + Phosphate [cytosol]
   Genes: (WP_085799436.1 and WP_085799437.1 and WP_085799438.1 and WP_085799549.1) or (WP_085799436.1 and WP_085799437.1 and WP_085799549.1 and WP_085799642.1)

44. Sn-Glycerol 3-phosphate transport via ABC system (periplasm), EC 3.6.3.20
   ATP [cytosol] + H2O [cytosol] + Glycerol 3-phosphate [periplasm] → ADP [cytosol] + Glycerol 3-phosphate [cytosol] + H+ [cytosol] + Phosphate [cytosol]
   Genes: (WP_085799436.1 and WP_085799437.1 and WP_085799438.1 and WP_085799549.1) or (WP_085799436.1 and WP_085799437.1 and WP_085799549.1 and WP_085799642.1)

45. Glycolate transport via proton symport, reversible (periplasm)
   Glycolate [periplasm] + H+ [periplasm] ⇌ Glycolate [cytosol] + H+ [cytosol]
   Genes: WP_085801203.1

46. Glycerol transport via channel (periplasm)
   Glycerol [cytosol] ⇌ Glycerol [periplasm]
   Genes: none (spontaneous)

47. Reduced glutathione via ABC system (periplasm)
   ATP [cytosol] + H2O [cytosol] + Reduced glutathione [periplasm] → ADP [cytosol] + Reduced glutathione [cytosol] + H+ [cytosol] + Phosphate [cytosol]
   Genes: (WP_085799000.1 and WP_085800723.1 and WP_085802332.1 and WP_085802491.1) or (WP_085799000.1 and WP_085802332.1 and WP_085802491.1 and WP_085802492.1)

48. Guanine transport via diffusion (periplasm)
   Guanine [periplasm] ⇌ Guanine [cytosol]

49. H2O transport via diffusion (periplasm)
   H2O [periplasm] ⇌ H2O [cytosol]
   Genes: WP_085800931.1 (can also be spontaneous)

50. Hydrogen transport diffusion (periplasm)
   H2 [periplasm] ⇌ H2 [cytosol]
   Genes: none (spontaneous)

51. L-histidine transport via ABC system (periplasm), EC 3.6.3.21
   ATP [cytosol] + H2O [cytosol] + L-Histidine [periplasm] → ADP [cytosol] + H+ [cytosol] + L-Histidine [cytosol] + Phosphate [cytosol]
   Genes: (WP_085799559.1 and WP_085799735.1) or (WP_085801315.1 and WP_085801318.1 and WP_085802004.1 and WP_085802005.1) or (WP_085801951.1 and WP_085801952.1 and WP_085801953.1 and WP_085801967.1)

52. Hypoxanthine transport (periplasm)
   Hypoxanthine [periplasm] ⇌ Hypoxanthine [cytosol]

53. L-isoleucine transport via ABC system (periplasm)
   ATP [cytosol] + H2O [cytosol] + L-Isoleucine [periplasm] → ADP [cytosol] + H+ [cytosol] + L-Isoleucine [cytosol] + Phosphate [cytosol]
   Genes: (WP_085801951.1 and WP_085801952.1 and WP_085801953.1 and WP_085801967.1) or (WP_085799210.1 and WP_085799515.1 and WP_085799588.1 and WP_085801321.1 and WP_085802079.1) or (WP_085799210.1 and WP_085799588.1 and WP_085799590.1 and WP_085801321.1 and WP_085801573.1) or (WP_085799210.1 and WP_085799588.1 and WP_085801321.1 and WP_085801573.1 and WP_085802079.1)

54. Indole transport via proton symport, irreversible (periplasm)
   H+ [cytosol] + Indole [cytosol] → H+ [periplasm] + Indole [periplasm]
   Genes: WP_085798600.1 or WP_085798801.1 or (WP_085798673.1 and WP_085798801.1) or (WP_085798673.1 and WP_085798801.1 and WP_085801368.1)

55. KDO(2)-lipid IV A transport via ABC system (periplasm)
   ATP [cytosol] + H2O [cytosol] + KDO(2)-lipid IV(A) [cytosol] → ADP [cytosol] + H+ [cytosol] + Phosphate [cytosol] + KDO(2)-lipid IV(A) [periplasm]
   Genes: WP_085801941.1

56. L-leucine transport via ABC system (periplasm)
   ATP [cytosol] + H2O [cytosol] + L-Leucine [periplasm] → ADP [cytosol] + H+ [cytosol] + L-Leucine [cytosol] + Phosphate [cytosol]
   Genes: (WP_085799589.1 and WP_085801321.1 and WP_085801573.1 and WP_085802441.1) or (WP_085801951.1 and WP_085801952.1 and WP_085801953.1 and WP_085801967.1) or (WP_085799210.1 and WP_085799515.1 and WP_085799588.1 and WP_085801321.1 and WP_085802079.1) or (WP_085799210.1 and WP_085799588.1 and WP_085799590.1 and WP_085801321.1 and WP_085801573.1) or (WP_085799210.1 and WP_085799588.1 and WP_085801321.1 and WP_085801573.1 and WP_085802079.1)

57. Methanol reversible transport via diffusion (periplasm)
   Methanol [periplasm] ⇌ Methanol [cytosol]
   Genes: none (spontaneous)

58. L-methionine transport via ABC system (periplasm)
   ATP [cytosol] + H2O [cytosol] + L-Methionine [periplasm] → ADP [cytosol] + H+ [cytosol] + L-Methionine [cytosol] + Phosphate [cytosol]
   Genes: (WP_085798912.1 and WP_085799558.1) or (WP_085801951.1 and WP_085801952.1 and WP_085801953.1 and WP_085801967.1)

59. Manganese (Mn+2) transport in via proton symport (periplasm)
   H+ [periplasm] + Mn2+ [periplasm] → H+ [cytosol] + Mn2+ [cytosol]

60. Nicotinic acid uptake (periplasm)
   Nicotinate [periplasm] → Nicotinate [cytosol]

61. Nickel transport out via antiport (periplasm)
   Nickel [cytosol] + H+ [periplasm] + Potassium [periplasm] → H+ [cytosol] + Potassium [cytosol] + Nickel [periplasm]

62. Nitrate transport in via proton symport (periplasm)
   H+ [periplasm] + Nitrate [periplasm] → H+ [cytosol] + Nitrate [cytosol]
   Genes: WP_085801420.1

63. Ornithine transport via ABC system (periplasm), EC 3.6.3.21
   ATP [cytosol] + H2O [cytosol] + Ornithine [periplasm] → ADP [cytosol] + H+ [cytosol] + Ornithine [cytosol] + Phosphate [cytosol]
   Genes: (WP_085801315.1 and WP_085801318.1 and WP_085802004.1) or (WP_085801315.1 and WP_085801318.1 and WP_085802004.1 and WP_085802005.1)

64. Oxalate:Formate antiporter (periplasm)
   Formate [cytosol] + Oxalate [periplasm] ⇌ Oxalate [cytosol] + Formate [periplasm]
   Genes: WP_085801754.1

65. Phosphatidate transport via ABC system (n-C12:0, periplasm)
   ATP [cytosol] + H2O [cytosol] + 1,2-didodecanoyl-sn-glycerol 3-phosphate [cytosol] → ADP [cytosol] + H+ [cytosol] + Phosphate [cytosol] + 1,2-didodecanoyl-sn-glycerol 3-phosphate [periplasm]
   Genes: WP_085801941.1

66. Phosphatidate transport via ABC system (n-C14:0, periplasm)
   ATP [cytosol] + H2O [cytosol] + 1,2-ditetradecanoyl-sn-glycerol 3-phosphate [cytosol] → ADP [cytosol] + H+ [cytosol] + Phosphate [cytosol] + 1,2-ditetradecanoyl-sn-glycerol 3-phosphate [periplasm]
   Genes: WP_085801941.1

67. Phosphatidate transport via ABC system (n-C14:1, periplasm)
   ATP [cytosol] + H2O [cytosol] + 1,2-ditetradec-7-enoyl-sn-glycerol 3-phosphate [cytosol] → ADP [cytosol] + H+ [cytosol] + Phosphate [cytosol] + 1,2-ditetradec-7-enoyl-sn-glycerol 3-phosphate [periplasm]
   Genes: WP_085801941.1

68. Phosphatidate transport via ABC system (n-C16:0, periplasm)
   ATP [cytosol] + H2O [cytosol] + 1,2-dihexadecanoyl-sn-glycerol 3-phosphate [cytosol] → ADP [cytosol] + H+ [cytosol] + Phosphate [cytosol] + 1,2-dihexadecanoyl-sn-glycerol 3-phosphate [periplasm]
   Genes: WP_085801941.1

69. Phosphatidate transport via ABC system (n-C16:1, periplasm)
   ATP [cytosol] + H2O [cytosol] + 1,2-dihexadec-9-enoyl-sn-glycerol 3-phosphate [cytosol] → ADP [cytosol] + H+ [cytosol] + Phosphate [cytosol] + 1,2-dihexadec-9-enoyl-sn-glycerol 3-phosphate [periplasm]
   Genes: WP_085801941.1

70. Phosphatidate transport via ABC system (n-C18:0, periplasm)
   ATP [cytosol] + H2O [cytosol] + 1,2-dioctadecanoyl-sn-glycerol 3-phosphate [cytosol] → ADP [cytosol] + H+ [cytosol] + Phosphate [cytosol] + 1,2-dioctadecanoyl-sn-glycerol 3-phosphate [periplasm]
   Genes: WP_085801941.1

71. Phosphatidate transport via ABC system (n-C18:1, periplasm)
   ATP [cytosol] + H2O [cytosol] + 1,2-dioctadec-11-enoyl-sn-glycerol 3-phosphate [cytosol] → ADP [cytosol] + H+ [cytosol] + Phosphate [cytosol] + 1,2-dioctadec-11-enoyl-sn-glycerol 3-phosphate [periplasm]
   Genes: WP_085801941.1

72. Phosphatidylethanolamine transport via ABC system (n-C12:0, periplasm)
   ATP [cytosol] + H2O [cytosol] + Phosphatidylethanolamine (didodecanoyl, n-C12:0) [cytosol] → ADP [cytosol] + H+ [cytosol] + Phosphate [cytosol] + Phosphatidylethanolamine (didodecanoyl, n-C12:0) [periplasm]
   Genes: WP_085801941.1 or WP_085802072.1

73. Phosphatidylethanolamine transport via ABC system (n-C14:0, periplasm)
   ATP [cytosol] + H2O [cytosol] + Phosphatidylethanolamine (ditetradecanoyl, n-C14:0) [cytosol] → ADP [cytosol] + H+ [cytosol] + Phosphate [cytosol] + Phosphatidylethanolamine (ditetradecanoyl, n-C14:0) [periplasm]
   Genes: WP_085801941.1

74. Phosphatidylethanolamine transport via ABC system (n-C14:1, periplasm)
   ATP [cytosol] + H2O [cytosol] + Phosphatidylethanolamine (ditetradec-7-enoyl, n-C14:1) [cytosol] → ADP [cytosol] + H+ [cytosol] + Phosphate [cytosol] + Phosphatidylethanolamine (ditetradec-7-enoyl, n-C14:1) [periplasm]
   Genes: WP_085801941.1

75. Phosphatidylethanolamine transport via ABC system (n-C16:0, periplasm)
   ATP [cytosol] + H2O [cytosol] + Phosphatidylethanolamine (dihexadecanoyl, n-C16:0) [cytosol] → ADP [cytosol] + H+ [cytosol] + Phosphate [cytosol] + Phosphatidylethanolamine (dihexadecanoyl, n-C16:0) [periplasm]
   Genes: WP_085801941.1 or WP_085802072.1

76. Phosphatidylethanolamine transport via ABC system (n-C16:1, periplasm)
   ATP [cytosol] + H2O [cytosol] + Phosphatidylethanolamine (dihexadec-9enoyl, n-C16:1) [cytosol] → ADP [cytosol] + H+ [cytosol] + Phosphate [cytosol] + Phosphatidylethanolamine (dihexadec-9enoyl, n-C16:1) [periplasm]
   Genes: WP_085801941.1 or WP_085802072.1

77. Phosphatidylethanolamine transport via ABC system (n-C18:0, periplasm)
   ATP [cytosol] + H2O [cytosol] + Phosphatidylethanolamine (dioctadecanoyl, n-C18:0) [cytosol] → ADP [cytosol] + H+ [cytosol] + Phosphate [cytosol] + Phosphatidylethanolamine (dioctadecanoyl, n-C18:0) [periplasm]
   Genes: WP_085801941.1 or WP_085802072.1

78. Phosphatidylethanolamine transport via ABC system (n-C18:1, periplasm)
   ATP [cytosol] + H2O [cytosol] + Phosphatidylethanolamine (dioctadec-11-enoyl, n-C18:1) [cytosol] → ADP [cytosol] + H+ [cytosol] + Phosphate [cytosol] + Phosphatidylethanolamine (dioctadec-11-enoyl, n-C18:1) [periplasm]
   Genes: WP_085801941.1 or WP_085802072.1

79. Phosphatidylglycerol transport via ABC system (n-C12:0, periplasm)
   ATP [cytosol] + H2O [cytosol] + Phosphatidylglycerol (didodecanoyl, n-C12:0) [cytosol] → ADP [cytosol] + H+ [cytosol] + Phosphate [cytosol] + Phosphatidylglycerol (didodecanoyl, n-C12:0) [periplasm]
   Genes: WP_085801941.1

80. Phosphatidylglycerol transport via ABC system (n-C14:0, periplasm)
   ATP [cytosol] + H2O [cytosol] + Phosphatidylglycerol (ditetradecanoyl, n-C14:0) [cytosol] → ADP [cytosol] + H+ [cytosol] + Phosphate [cytosol] + Phosphatidylglycerol (ditetradecanoyl, n-C14:0) [periplasm]
   Genes: WP_085801941.1

81. Phosphatidylglycerol transport via ABC system (n-C14:1, periplasm)
   ATP [cytosol] + H2O [cytosol] + Phosphatidylglycerol (ditetradec-7-enoyl, n-C14:1) [cytosol] → ADP [cytosol] + H+ [cytosol] + Phosphate [cytosol] + Phosphatidylglycerol (ditetradec-7-enoyl, n-C14:1) [periplasm]
   Genes: WP_085801941.1

82. Phosphatidylglycerol transport via ABC system (n-C16:0, periplasm)
   ATP [cytosol] + H2O [cytosol] + Phosphatidylglycerol (dihexadecanoyl, n-C16:0) [cytosol] → ADP [cytosol] + H+ [cytosol] + Phosphate [cytosol] + Phosphatidylglycerol (dihexadecanoyl, n-C16:0) [periplasm]
   Genes: WP_085801941.1

83. Phosphatidylglycerol transport via ABC system (n-C16:1, periplasm)
   ATP [cytosol] + H2O [cytosol] + Phosphatidylglycerol (dihexadec-9-enoyl, n-C16:1) [cytosol] → ADP [cytosol] + H+ [cytosol] + Phosphate [cytosol] + Phosphatidylglycerol (dihexadec-9-enoyl, n-C16:1) [periplasm]
   Genes: WP_085801941.1

84. Phosphatidylglycerol transport via ABC system (n-C18:0, periplasm)
   ATP [cytosol] + H2O [cytosol] + Phosphatidylglycerol (dioctadecanoyl, n-C18:0) [cytosol] → ADP [cytosol] + H+ [cytosol] + Phosphate [cytosol] + Phosphatidylglycerol (dioctadecanoyl, n-C18:0) [periplasm]
   Genes: WP_085801941.1

85. Phosphatidylglycerol transport via ABC system (n-C18:1, periplasm)
   ATP [cytosol] + H2O [cytosol] + Phosphatidylglycerol (dioctadec-11-enoyl, n-C18:1) [cytosol] → ADP [cytosol] + H+ [cytosol] + Phosphate [cytosol] + Phosphatidylglycerol (dioctadec-11-enoyl, n-C18:1) [periplasm]
   Genes: WP_085801941.1

86. Phosphatidylglycerophosphate transport via ABC system (n-C12:0, periplasm)
   ATP [cytosol] + H2O [cytosol] + Phosphatidylglycerophosphate (didodecanoyl, n-C12:0) [cytosol] → ADP [cytosol] + H+ [cytosol] + Phosphate [cytosol] + Phosphatidylglycerophosphate (didodecanoyl, n-C12:0) [periplasm]
   Genes: WP_085801941.1 or WP_085802072.1

87. Phosphatidylglycerophosphate transport via ABC system (n-C14:0, periplasm)
   ATP [cytosol] + H2O [cytosol] + Phosphatidylglycerophosphate (ditetradecanoyl, n-C14:0) [cytosol] → ADP [cytosol] + H+ [cytosol] + Phosphate [cytosol] + Phosphatidylglycerophosphate (ditetradecanoyl, n-C14:0) [periplasm]
   Genes: WP_085801941.1

88. Phosphatidylglycerophosphate transport via ABC system (n-C14:1, periplasm)
   ATP [cytosol] + H2O [cytosol] + Phosphatidylglycerophosphate (ditetradec-7-enoyl, n-C14:1) [cytosol] → ADP [cytosol] + H+ [cytosol] + Phosphate [cytosol] + Phosphatidylglycerophosphate (ditetradec-7-enoyl, n-C14:1) [periplasm]
   Genes: WP_085801941.1

89. Phosphatidylglycerophosphate transport via ABC system (n-C16:0, periplasm)
   ATP [cytosol] + H2O [cytosol] + Phosphatidylglycerophosphate (dihexadecanoyl, n-C16:0) [cytosol] → ADP [cytosol] + H+ [cytosol] + Phosphate [cytosol] + Phosphatidylglycerophosphate (dihexadecanoyl, n-C16:0) [periplasm]
   Genes: WP_085801941.1 or WP_085802072.1

90. Phosphatidylglycerophosphate transport via ABC system (n-C16:1, periplasm)
   ATP [cytosol] + H2O [cytosol] + Phosphatidylglycerophosphate (dihexadec-9-enoyl, n-C16:1) [cytosol] → ADP [cytosol] + H+ [cytosol] + Phosphate [cytosol] + Phosphatidylglycerophosphate (dihexadec-9-enoyl, n-C16:1) [periplasm]
   Genes: WP_085801941.1 or WP_085802072.1

91. Phosphatidylglycerophosphate transport via ABC system (n-C18:0, periplasm)
   ATP [cytosol] + H2O [cytosol] + Phosphatidylglycerophosphate (dioctadecanoyl, n-C18:0) [cytosol] → ADP [cytosol] + H+ [cytosol] + Phosphate [cytosol] + Phosphatidylglycerophosphate (dioctadecanoyl, n-C18:0) [periplasm]
   Genes: WP_085801941.1 or WP_085802072.1

92. Phosphatidylglycerophosphate transport via ABC system (n-C18:1, periplasm)
   ATP [cytosol] + H2O [cytosol] + Phosphatidylglycerophosphate (dioctadec-11-enoyl, n-C18:1) [cytosol] → ADP [cytosol] + H+ [cytosol] + Phosphate [cytosol] + Phosphatidylglycerophosphate (dioctadec-11-enoyl, n-C18:1) [periplasm]
   Genes: WP_085801941.1 or WP_085802072.1

93. Phosphate transport in via three Na+ symporter (periplasm)
   3 Sodium [periplasm] + Phosphate [periplasm] → 3 Sodium [cytosol] + Phosphate [cytosol]
   Genes: WP_085802447.1

94. H+/Propionate symporter (periplasm)
   H+ [periplasm] + Propionate (n-C3:0) [periplasm] → H+ [cytosol] + Propionate (n-C3:0) [cytosol]
   Genes: WP_085801814.1

95. Na+/Propionate symporter (periplasm)
   Sodium [periplasm] + Propionate (n-C3:0) [periplasm] → Sodium [cytosol] + Propionate (n-C3:0) [cytosol]
   Genes: WP_085801814.1

96. L-proline transport via ABC system (periplasm)
   ATP [cytosol] + H2O [cytosol] + L-Proline [periplasm] → ADP [cytosol] + H+ [cytosol] + Phosphate [cytosol] + L-Proline [cytosol]
   Genes: (WP_085800615.1 and WP_085800616.1) or (WP_085801951.1 and WP_085801952.1 and WP_085801953.1 and WP_085801967.1)

97. L-Prolinylglycine (Pro-Gly) transport via ABC system (periplasm)
   ATP [cytosol] + H2O [cytosol] + L-Prolinylglycine [periplasm] → ADP [cytosol] + H+ [cytosol] + Phosphate [cytosol] + L-Prolinylglycine [cytosol]
   Genes: (WP_085800577.1 and WP_085800578.1 and WP_085800580.1 and WP_085800608.1 and WP_085802554.1) or (WP_085800578.1 and WP_085802489.1 and WP_085802491.1 and WP_085802492.1 and WP_085802554.1) or (WP_085802344.1 and WP_085802489.1 and WP_085802491.1 and WP_085802492.1 and WP_085802554.1)

98. Putrescine transport via ABC system (periplasm), EC 3.6.3.31
   ATP [cytosol] + H2O [cytosol] + Putrescine [periplasm] → ADP [cytosol] + H+ [cytosol] + Phosphate [cytosol] + Putrescine [cytosol]
   Genes: WP_085801103.1 or (WP_085801002.1 and WP_085801003.1 and WP_085801004.1 and WP_085801099.1) or (WP_085801010.1 and WP_085801011.1 and WP_085801103.1 and WP_085801104.1) or (WP_085801793.1 and WP_085802378.1 and WP_085802380.1 and WP_085802381.1)

99. Pyruvate reversible transport via proton symport (periplasm)
   H+ [periplasm] + Pyruvate [periplasm] ⇌ H+ [cytosol] + Pyruvate [cytosol]
   Genes: WP_085801814.1

100. Pyruvate transport via sodium symport
   Sodium [periplasm] + Pyruvate [periplasm] → Sodium [cytosol] + Pyruvate [cytosol]
   Genes: WP_085801814.1

101. D-ribose transport via ABC system (periplasm), EC 3.6.3.17
   ATP [cytosol] + H2O [cytosol] + D-Ribose [periplasm] → ADP [cytosol] + H+ [cytosol] + Phosphate [cytosol] + D-Ribose [cytosol]
   Genes: WP_085802508.1

102. Salmochelin S4 transport via ABC system periplasm
   ATP [cytosol] + H2O [cytosol] + Salmochelin-S4 [cytosol] → ADP [cytosol] + H+ [cytosol] + Phosphate [cytosol] + Salmochelin-S4 [periplasm]
   Genes: WP_085802169.1

103. Taurine transport via ABC system (periplasm), EC 3.6.3.36
   ATP [cytosol] + H2O [cytosol] + Taurine [periplasm] → ADP [cytosol] + H+ [cytosol] + Phosphate [cytosol] + Taurine [cytosol]

104. Toluene transport via diffusion
   Toluene [periplasm] ⇌ Toluene [cytosol]

105. Urea transport via facilitate diffusion (periplasm)
   Urea [periplasm] ⇌ Urea [cytosol]

106. L-valine transport via ABC system (periplasm)
   ATP [cytosol] + H2O [cytosol] + L-Valine [periplasm] → ADP [cytosol] + H+ [cytosol] + Phosphate [cytosol] + L-Valine [cytosol]
   Genes: (WP_085801951.1 and WP_085801952.1 and WP_085801953.1 and WP_085801967.1) or (WP_085799210.1 and WP_085799515.1 and WP_085799588.1 and WP_085801321.1 and WP_085802079.1) or (WP_085799210.1 and WP_085799588.1 and WP_085799590.1 and WP_085801321.1 and WP_085801573.1) or (WP_085799210.1 and WP_085799588.1 and WP_085801321.1 and WP_085801573.1 and WP_085802079.1)

107. Vanillateproton symport transport
   H+ [periplasm] + Vanillate [periplasm] ⇌ H+ [cytosol] + Vanillate [cytosol]

108. L-arginine transport via ABC system (periplasm), EC 3.6.3.21
   ATP [cytosol] + H2O [cytosol] + L-Arginine [periplasm] → ADP [cytosol] + L-Arginine [cytosol] + H+ [cytosol] + Phosphate [cytosol]
   Genes: (WP_085799559.1 and WP_085799735.1) or (WP_085801315.1 and WP_085801318.1 and WP_085802004.1) or (WP_085801315.1 and WP_085801318.1 and WP_085802004.1 and WP_085802005.1) or (WP_085801951.1 and WP_085801952.1 and WP_085801953.1 and WP_085801967.1)

109. L-arginine transport out via proton antiport (cytoplasm to periplasm)
   L-Arginine [cytosol] + H+ [periplasm] → H+ [cytosol] + L-Arginine [periplasm]
   Genes: WP_085800322.1

110. L-cysteine uptake via ABC system (periplasm), EC 3.6.3.21
   ATP [cytosol] + H2O [cytosol] + L-Cysteine [periplasm] → ADP [cytosol] + L-Cysteine [cytosol] + H+ [cytosol] + Phosphate [cytosol]
   Genes: WP_085799559.1 and WP_085799733.1 and WP_085799735.1

111. L-cysteine export via facilitated transport
   L-Cysteine [cytosol] → L-Cysteine [periplasm]
   Genes: WP_085799279.1 or WP_085799471.1

112. D-arabinose transport via proton symport (periplasm)
   H+ [periplasm] + D Arabinose [periplasm] → H+ [cytosol] + D Arabinose [cytosol]
   Genes: WP_085801720.1

113. D-arabinose transport via proton antiport (periplasm)
   H+ [periplasm] + D Arabinose [cytosol] → H+ [cytosol] + D Arabinose [periplasm]
   Genes: WP_085799381.1

114. L-lysine transport via ABC system (periplasm), EC 3.6.3.21
   ATP [cytosol] + H2O [cytosol] + L-Lysine [periplasm] → ADP [cytosol] + H+ [cytosol] + L-Lysine [cytosol] + Phosphate [cytosol]
   Genes: (WP_085799559.1 and WP_085799735.1) or (WP_085801315.1 and WP_085801318.1 and WP_085802004.1) or (WP_085801315.1 and WP_085801318.1 and WP_085802004.1 and WP_085802005.1) or (WP_085801315.1 and WP_085802003.1 and WP_085802004.1 and WP_085802005.1)

115. L-lysine transport out via proton antiport (cytoplasm to periplasm)
   L-Lysine [cytosol] + H+ [periplasm] → H+ [cytosol] + L-Lysine [periplasm]
   Genes: WP_085800322.1 or WP_085800887.1

116. Spermidine transport via ABC system (periplasm), EC 3.6.3.31
   ATP [cytosol] + H2O [cytosol] + Spermidine [periplasm] → ADP [cytosol] + H+ [cytosol] + Phosphate [cytosol] + Spermidine [cytosol]
   Genes: (WP_085801010.1 and WP_085801011.1 and WP_085801103.1 and WP_085801104.1) or (WP_085801793.1 and WP_085802378.1 and WP_085802380.1 and WP_085802381.1)

117. Spermidine transport out via proton antiport (periplasm)
   Spermidine [cytosol] + H+ [periplasm] → H+ [cytosol] + Spermidine [periplasm]

118. L-threonine transport via ABC system (periplasm)
   ATP [cytosol] + H2O [cytosol] + L-Threonine [periplasm] → ADP [cytosol] + H+ [cytosol] + Phosphate [cytosol] + L-Threonine [cytosol]
   Genes: (WP_085799210.1 and WP_085799515.1 and WP_085799588.1 and WP_085801321.1 and WP_085802079.1) or (WP_085799210.1 and WP_085799588.1 and WP_085799590.1 and WP_085801321.1 and WP_085801573.1) or (WP_085799210.1 and WP_085799588.1 and WP_085801321.1 and WP_085801573.1 and WP_085802079.1)

119. L-threonine efflux transport via proton antiport (periplasm)
   L-Threonine [cytosol] + H+ [periplasm] → H+ [cytosol] + L-Threonine [periplasm]
   Genes: WP_085798319.1 or WP_085799688.1 or WP_085801254.1

Genes: WP_085801814.1, WP_085800279.1, WP_085800577.1, WP_085800578.1, WP_085800580.1, WP_085800608.1, WP_085802554.1, WP_085802489.1, WP_085802491.1, WP_085802492.1, WP_085802344.1, WP_085802490.1, WP_085802552.1, WP_085802555.1, WP_085802556.1, WP_085801720.1, WP_085799559.1, WP_085799735.1, WP_085801315.1, WP_085801318.1, WP_085802004.1, WP_085802005.1, WP_085801951.1, WP_085801952.1, WP_085801953.1, WP_085801967.1, WP_085800322.1, WP_085801490.1, WP_085800963.1, WP_085798755.1, WP_085800436.1, WP_085799733.1, WP_085799279.1, WP_085799471.1, WP_085799381.1, WP_085802169.1, WP_085799436.1, WP_085799437.1, WP_085799438.1, WP_085799549.1, WP_085799642.1, WP_085801786.1, WP_085802054.1, WP_085801339.1, WP_085801203.1, WP_085799000.1, WP_085800723.1, WP_085802332.1, WP_085800931.1, WP_085799210.1, WP_085799515.1, WP_085799588.1, WP_085801321.1, WP_085802079.1, WP_085799590.1, WP_085801573.1, WP_085798600.1, WP_085798801.1, WP_085798673.1, WP_085801368.1, WP_085801941.1, WP_085799589.1, WP_085802441.1, WP_085802003.1, WP_085800887.1, WP_085798912.1, WP_085799558.1, WP_085801420.1, WP_085801754.1, WP_085802072.1, WP_085802447.1, WP_085800615.1, WP_085800616.1, WP_085801103.1, WP_085801002.1, WP_085801003.1, WP_085801004.1, WP_085801099.1, WP_085801010.1, WP_085801011.1, WP_085801104.1, WP_085801793.1, WP_085802378.1, WP_085802380.1, WP_085802381.1, WP_085802508.1, WP_085798319.1, WP_085799688.1, WP_085801254.1